tRNA modification in Berkelbacteria bacterium GW2011 GWE1 39 12

Genome GCA_001029735.1 (Other_Bacteria); 14 of 67 orthologous groups present.

- MiaA, tRNA A37 N6-isopentenylltransferase MiaA (COG0324; EC 2.5.1.75): UT28_C0001G0661 (AKM82460.1, 326 aa)
  adenosine(37) in tRNA + dimethylallyl diphosphate = N(6)-dimethylallyladenosine(37) in tRNA + diphosphate
- MiaB, tRNA A37 methylthiotransferase MiaB (COG0621; EC 2.8.4.3): UT28_C0001G0778 (AKM82558.1, 333 aa)
  N(6)-dimethylallyladenosine(37) in tRNA + (sulfur carrier)-SH + AH2 + 2 S-adenosyl-L-methionine = 2-methylsulfanyl-N(6)-dimethylallyladenosine(37) in tRNA + (sulfur carrier)-H + 5'-deoxyadenosine + L-methionine + A + S-adenosyl-L-homocysteine + 2 H(+)
- TsaB, tRNA A37 threonylcarbamoyladenosine modification protein TsaB (COG1214): UT28_C0001G0712 (AKM82504.1, 121 aa)
- TsaC, tRNA A37 threonylcarbamoyladenosine synthetase subunit TsaC/SUA5/YrdC (COG0009; EC 2.7.7.87): UT28_C0001G0060 (AKM81879.1, 181 aa)
  L-threonine + hydrogencarbonate + ATP = L-threonylcarbamoyladenylate + diphosphate + H2O
- TsaD, tRNA A37 threonylcarbamoyltransferase TsaD (COG0533; EC 2.3.1.234): UT28_C0001G0492 (AKM82297.1, 357 aa)
  L-threonylcarbamoyladenylate + adenosine(37) in tRNA = N(6)-L-threonylcarbamoyladenosine(37) in tRNA + AMP + H(+)
- TsaE, tRNA A37 threonylcarbamoyladenosine biosynthesis protein TsaE (COG0802): UT28_C0001G0711 (AKM82503.1, 153 aa)
- TrmD, tRNA G37 N-methylase TrmD (COG0336; EC 2.1.1.228): UT28_C0001G0776 (AKM82556.1, 221 aa)
  guanosine(37) in tRNA + S-adenosyl-L-methionine = N(1)-methylguanosine(37) in tRNA + S-adenosyl-L-homocysteine + H(+)
- MnmA, tRNA U34 2-thiouridine synthase MnmA/TrmU, contains the PP-loop ATPase domain (COG0482; EC 2.8.1.13): UT28_C0001G0227 (AKM82038.1, 384 aa)
  S-sulfanyl-L-cysteinyl-[protein] + uridine(34) in tRNA + AH2 + ATP = 2-thiouridine(34) in tRNA + L-cysteinyl-[protein] + A + AMP + diphosphate + H(+)
- PcnB, tRNA nucleotidyltransferase/poly(A) polymerase (COG0617; EC 2.7.7.72): UT28_C0001G0596 (AKM82397.1, 468 aa)
  a tRNA precursor + 2 CTP + ATP = a tRNA with a 3' CCA end + 3 diphosphate
- RluF, tRNA(Tyr)-35 pseudouridylate synthase RluF (COG1187): UT28_C0001G0734 (AKM82519.1, 231 aa)
- Tgt, Queuine/archaeosine tRNA-ribosyltransferase (COG0343; EC 2.4.2.29): UT28_C0001G0039 (AKM81858.1, 376 aa)
  7-aminomethyl-7-carbaguanine + guanosine(34) in tRNA = 7-aminomethyl-7-carbaguanosine(34) in tRNA + guanine
- CmoB, tRNA-U34 carboxymethyltransferase CmoB (COG0500; EC 2.5.1.-): UT28_C0001G0276 (AKM82087.1, 288 aa)
- TapT, tRNA-U47 aminocarboxypropyltransferase TapT (COG1187; EC:2.5.1.25): UT28_C0001G0734 (AKM82519.1, 231 aa)
  a uridine in tRNA + S-adenosyl-L-methionine = a 3-[(3S)-3-amino-3-carboxypropyl]uridine in tRNA + S-methyl-5'-thioadenosine + H(+)
- TruD, tRNA(Glu) U13 pseudouridine synthase TruD (COG0585; EC 5.4.99.27): UT28_C0001G0093 (AKM81909.1, 469 aa)
  uridine(13) in tRNA = pseudouridine(13) in tRNA
Not found in this genome: DusA (COG0042), MiaE (COG4445), TcdA (COG1179), Bud32 (COG3642), Pcc1 (COG2892), Trm11 (COG1041), TrmB (COG0220), MnmC (COG4121), MnmE (COG0486), MnmG (COG0445), QueA (COG0809), QueC (COG0603), QueD (COG0720), QueE (COG0602), QueFC (COG0780), QueG (COG1600), CCA1 (COG1746), Cgi121 (COG1617), Gcd14 (COG2519), Pus10 (COG1258), SEN2 (COG1676), SelU (COG2603), SpoU (COG0566), TadA (COG0590), Tan1 (COG1818), Thg1 (COG4021), TiaS (COG1571), TilS (COG0037), TmcA (COG1444), TmcAL (COG1323), Trl1 (COG5324), Trm4 (COG0144), Trm5 (COG2520), Trm7 (COG0293), TrmA (COG2265), TrmFO (COG1206), TrmJ (COG0565), Dcm (COG0270), CmoM (COG2227), TrmK (COG2384), TrmL (COG0219), TrmN6 (COG4123), TrmO (COG1720), TrmR (COG4122), TrmY (COG1901), Trm1 (COG1867), Trm10 (COG2419), Trm14 (COG0116), TruA (COG0101), TruB (COG0130), Tyw1 (COG0731), Tyw3 (COG1590),  (COG2117)
